EMBL GEMs Chitinimonas koreensis DSM 17726: Glyoxylate Metabolism
Organism: Chitinimonas koreensis DSM 17726
3 reactions and 2 genes.
The model file names no subsystems; reactions are grouped by the subsystem or pathway that their identifiers have in BiGG, VMH, KEGG or MetaCyc, so a group may be only a fragment of its pathway.

1. Glyoxalate carboligase, EC 4.1.1.47
   2 Glyoxylate + H+ -> 2-Hydroxy-3-oxopropanoate + CO2  (cytosol)
   Genes: WP_028446680.1

2. Glycolate dehydrogenase (NAD), EC 1.1.1.79
   Glyoxylate + H+ + NADH -> Glycolate + NAD+  (cytosol)
   Genes: WP_028445619.1

3. Glycolate dehydrogenase (NADP), EC 1.1.1.79
   Glyoxylate + H+ + NADPH -> Glycolate + NADP+  (cytosol)
   Genes: WP_028445619.1

Genes: WP_028446680.1, WP_028445619.1